Selenocompound metabolism - Agromyces larvae
KEGG pathway alav00450
Organism: Agromyces larvae (Prokaryotes > Bacteria > Actinomycetota > Agromyces)
Genes are placed on KEGG's reference pathway by orthology. The organism may not use every step.
Class: Metabolism > Metabolism of other amino acids

Reactions
L-Selenocysteine => L-Alanine + Hydrogen selenide. L-Selenocysteine + Reduced acceptor <=> Hydrogen selenide + L-Alanine + Acceptor (R03599, EC 4.4.1.16). Catalysed by cysteine desulfurase / selenocysteine lyase: MTO99_15670.
Selenate => Adenylyl selenate. ATP + Selenate <=> Diphosphate + Adenylyl selenate (R04929, EC 2.7.7.4). Catalysed by sulfate adenylyltransferase subunit 1: MTO99_13905; sulfate adenylyltransferase subunit 2: cysD (MTO99_13900).
L-Selenocysteine => L-Selenocystathionine. O-Phosphorylhomoserine + L-Selenocysteine <=> L-Selenocystathionine + Orthophosphate (R04944, EC 2.5.1.48). Catalysed by cystathionine gamma-synthase: MTO99_17865, MTO99_18885.
L-Selenocystathionine => Selenohomocysteine. L-Selenocystathionine + H2O <=> Selenohomocysteine + Ammonia + Pyruvate (R04941, EC 4.4.1.13). Catalysed by cysteine-S-conjugate beta-lyase: MTO99_10210.
Selenohomocysteine => L-Selenomethionine. Selenohomocysteine + 5-Methyltetrahydropteroyltri-L-glutamate <=> L-Selenomethionine + Tetrahydropteroyltri-L-glutamate (R09365, EC 2.1.1.13, 2.1.1.14). Catalysed by 5-methyltetrahydrofolate--homocysteine methyltransferase: MTO99_11475; 5-methyltetrahydropteroyltriglutamate--homocysteine methyltransferase: metE (MTO99_02960).
L-Selenomethionine => Selenomethionyl-tRNA(Met). ATP + L-Selenomethionine + tRNA(Met) <=> AMP + Diphosphate + Selenomethionyl-tRNA(Met) (R04773, EC 6.1.1.10). Catalysed by methionyl-tRNA synthetase: metG (MTO99_08580).
L-Selenocysteine => L-Selenocystathionine. O-Succinyl-L-homoserine + L-Selenocysteine <=> L-Selenocystathionine + Succinate (R04946, EC 2.5.1.48). Catalysed by cystathionine gamma-synthase: MTO99_17865, MTO99_18885.
Selenite => Hydrogen selenide. Hydrogen selenide + 3 NADP+ + 3 H2O <=> Selenite + 3 NADPH + 5 H+ (R03596, EC 1.8.1.9). Catalysed by thioredoxin reductase (NADPH): MTO99_10090, trxB (MTO99_14545), MTO99_18970.
Methylselenic acid => Methaneselenol. 2 NADPH + 2 H+ + Methylselenic acid <=> 2 NADP+ + 2 H2O + Methaneselenol (R09372, EC 1.8.1.9). Catalysed by thioredoxin reductase (NADPH): MTO99_10090, trxB, MTO99_18970.
